MapMan bin: Amino acid metabolism > biosynthesis > shikimate family > tryptophan > tryptophan synthase heterodimer
Species: Micromonas commoda
Database: MapMan bin assignment (PLAZA 5.0)
Identifier: 4.1.5.3.5
Parent bin: Amino acid metabolism > biosynthesis > shikimate family > tryptophan
Child terms with annotated genes: Amino acid metabolism > biosynthesis > shikimate family > tryptophan > tryptophan synthase heterodimer > subunit alpha (1); Amino acid metabolism > biosynthesis > shikimate family > tryptophan > tryptophan synthase heterodimer > subunit beta (1)

Amino acid metabolism > biosynthesis > shikimate family > tryptophan > tryptophan synthase heterodimer > subunit alpha (1):
- MCO11G852

Amino acid metabolism > biosynthesis > shikimate family > tryptophan > tryptophan synthase heterodimer > subunit beta (1):
- MCO11G189
